A KEGG organism pathway
Organism: Microchaete diplosiphon (Prokaryotes > Bacteria > Cyanobacteriota > Microchaete)
The steps and any description are KEGG's general ones. This genome's genes are matched to them by orthology.
Only part of this genome's gene assignments is listed here.

Genes
* NIES3275_30290: DNA ligase, NAD-dependent [K01972; EC 6.5.1.2]
* NIES3275_20880: UvrD/REP helicase [K03657; EC 5.6.2.4]
* NIES3275_49610: ATP-dependent DNA helicase PcrA [K03657; EC 5.6.2.4]
* uvrA (NIES3275_35710): excinuclease ABC subunit A [K03701]
* uvrB (NIES3275_28760): excinuclease ABC subunit B [K03702]
* uvrC (NIES3275_11600): excinuclease ABC subunit C [K03703]
* NIES3275_39890: transcriptional-repair coupling factor [K03723; EC 5.6.2.4]

This pathway is Nucleotide excision repair - Microchaete diplosiphon.
KEGG pathway mdp03420
Class: Genetic Information Processing > Replication and repair

Nucleotide excision repair (NER) is a mechanism to recognize and repair bulky DNA damage caused by compounds, environmental carcinogens, and exposure to UV-light. In humans hereditary defects in the NER pathway are linked to at least three diseases: xeroderma pigmentosum (XP), Cockayne syndrome (CS), and trichothiodystrophy (TTD). The repair of damaged DNA involves at least 30 polypeptides within two different sub-pathways of NER known as transcription-coupled repair (TCR-NER) and global genome repair (GGR-NER). TCR refers to the expedited repair of lesions located in the actively transcribed strand of genes by RNA polymerase II (RNAP II). In GGR-NER the first step of damage recognition involves XPC-hHR23B complex together with XPE complex (in prokaryotes, uvrAB complex). The following steps of GGR-NER and TCR-NER are similar.
